# Protein translocation > chloroplast > thylakoid membrane SRP insertion system > SRP43-SRP54 transit complex > component cpSRP43

Organism: Oryza sativa Kitaake
Source: MapMan bin assignment (PLAZA 5.0)

Genes assigned to this bin (1):
- OsKitaake03g027200

Identifier: 23.1.7.3.1
Parent bin: Protein translocation > chloroplast > thylakoid membrane SRP insertion system > SRP43-SRP54 transit complex
